L-serine biosynthesis in Phialophora macrospora

Class: Amino-acid biosynthesis. Proteins placed by automatic annotation (unreviewed entries).

Sub-pathway: L-serine from 3-phospho-D-glycerate
Step 1 of 3: phosphoglycerate dehydrogenase (EC 1.1.1.95). Genes: PV04_09905 (A0A0D2FSL3)
  (2R)-3-phosphoglycerate + NAD(+) = 3-phosphooxypyruvate + NADH + H(+) [RHEA:12641]
Step 1 of 3: phosphoglycerate dehydrogenase (EC 1.1.1.95); 2-oxoglutarate reductase (EC 1.1.1.399). Genes: PV04_03685 (A0A0D2FYK0)
  (2R)-3-phosphoglycerate + NAD(+) = 3-phosphooxypyruvate + NADH + H(+) [RHEA:12641]
  (R)-2-hydroxyglutarate + NAD(+) = 2-oxoglutarate + NADH + H(+) [RHEA:49612]
Step 2 of 3: phosphoserine transaminase (EC 2.6.1.52). Genes: PV04_03555 (A0A0D2GGJ2)
  O-phospho-L-serine + 2-oxoglutarate = 3-phosphooxypyruvate + L-glutamate [RHEA:14329]
  4-(phosphooxy)-L-threonine + 2-oxoglutarate = (R)-3-hydroxy-2-oxo-4-phosphooxybutanoate + L-glutamate [RHEA:16573]

Not placed at a step:
Other members. Genes: PV04_06485 (A0A0D2G5C6)
